L-histidine biosynthesis in Rubrivirga marina

Class: Amino-acid biosynthesis. Proteins placed by automatic annotation (unreviewed entries).

Sub-pathway: L-histidine from 5-phospho-alpha-D-ribose 1-diphosphate
Step 1 of 9: ATP phosphoribosyltransferase (EC 2.4.2.17). Genes: hisG (BSZ37_09265, A0A271IZW2)
  1-(5-phospho-beta-D-ribosyl)-ATP + diphosphate = 5-phospho-alpha-D-ribose 1-diphosphate + ATP [RHEA:18473]
Step 3 of 9: phosphoribosyl-AMP cyclohydrolase (EC 3.5.4.19); phosphoribosyl-ATP diphosphatase (EC 3.6.1.31). Genes: hisI (BSZ37_14865, A0A271J284)
  1-(5-phospho-beta-D-ribosyl)-5'-AMP + H2O = 1-(5-phospho-beta-D-ribosyl)-5-[(5-phospho-beta-D-ribosylamino)methylideneamino]imidazole-4-carboxamide [RHEA:20049]
  1-(5-phospho-beta-D-ribosyl)-ATP + H2O = 1-(5-phospho-beta-D-ribosyl)-5'-AMP + diphosphate + H(+) [RHEA:22828]
Step 4 of 9: 1-(5-phosphoribosyl)-5-[(5-phosphoribosylamino)methylideneamino]imidazole-4-carboxamide isomerase (EC 5.3.1.16). Genes: hisA (BSZ37_10955, A0A271J093)
  1-(5-phospho-beta-D-ribosyl)-5-[(5-phospho-beta-D-ribosylamino)methylideneamino]imidazole-4-carboxamide = 5-[(5-phospho-1-deoxy-D-ribulos-1-ylimino)methylamino]-1-(5-phospho-beta-D-ribosyl)imidazole-4-carboxamide [RHEA:15469]
Step 5 of 9: imidazole glycerol-phosphate synthase (EC 4.3.2.10). Genes: hisF (BSZ37_10950, A0A271J078)
  5-[(5-phospho-1-deoxy-D-ribulos-1-ylimino)methylamino]-1-(5-phospho-beta-D-ribosyl)imidazole-4-carboxamide + L-glutamine = D-erythro-1-(imidazol-4-yl)glycerol 3-phosphate + 5-amino-1-(5-phospho-beta-D-ribosyl)imidazole-4-carboxamide + L-glutamate + H(+) [RHEA:24793]
Step 5 of 9: imidazole glycerol-phosphate synthase (EC 4.3.2.10); glutaminase (EC 3.5.1.2). Genes: hisH (BSZ37_10960, A0A271J0C9)
  5-[(5-phospho-1-deoxy-D-ribulos-1-ylimino)methylamino]-1-(5-phospho-beta-D-ribosyl)imidazole-4-carboxamide + L-glutamine = D-erythro-1-(imidazol-4-yl)glycerol 3-phosphate + 5-amino-1-(5-phospho-beta-D-ribosyl)imidazole-4-carboxamide + L-glutamate + H(+) [RHEA:24793]
  L-glutamine + H2O = L-glutamate + NH4(+) [RHEA:15889]
Step 6 of 9: imidazoleglycerol-phosphate dehydratase (EC 4.2.1.19). Genes: hisB (BSZ37_15635, A0A271J407)
  D-erythro-1-(imidazol-4-yl)glycerol 3-phosphate = 3-(imidazol-4-yl)-2-oxopropyl phosphate + H2O [RHEA:11040]
Step 7 of 9: histidinol-phosphate transaminase (EC 2.6.1.9). Genes: hisC (BSZ37_14285, A0A271J3A2)
  L-histidinol phosphate + 2-oxoglutarate = 3-(imidazol-4-yl)-2-oxopropyl phosphate + L-glutamate [RHEA:23744]
Step 9 of 9: histidinol dehydrogenase (EC 1.1.1.23). Genes: hisD (BSZ37_14290, A0A271J3J0)
  L-histidinol + 2 NAD(+) + H2O = L-histidine + 2 NADH + 3 H(+) [RHEA:20641]
